Organism: Polaribacter butkevichii. Proteins placed by automatic annotation (unreviewed entries).

Member: molybdopterin molybdotransferase (EC 2.10.1.1). Genes: BTO14_14040 (A0A2P6C8B7)
  adenylyl-molybdopterin + molybdate = Mo-molybdopterin + AMP + H(+) [RHEA:35047]
Member: cyclic pyranopterin monophosphate synthase (EC 4.6.1.17). Genes: BTO14_14050 (A0A2P6C884)
  (8S)-3',8-cyclo-7,8-dihydroguanosine 5'-triphosphate = cyclic pyranopterin phosphate + diphosphate [RHEA:49580]
Other members. Genes: BTO14_13100 (A0A2P6C7Q5)

Pathway: molybdopterin biosynthesis (cofactor biosynthesis) in Polaribacter butkevichii.
